Peptidoglycan biosynthesis - Cellulomonas palmilytica
KEGG pathway cpal00550
Organism: Cellulomonas palmilytica (Prokaryotes > Bacteria > Actinomycetota > Cellulomonas)
Genes are placed on KEGG's reference pathway by orthology. The organism may not use every step.
Class: Metabolism > Glycan biosynthesis and metabolism

Peptidoglycan is a macromolecule made of long aminosugar strands cross-linked by short peptides. It forms the cell wall in bacteria surrounding the cytoplasmic membrane. The glycan strands are typically comprised of repeating N-acetylglucosamine (GlcNAc) and N-acetylmuramic acid (MurNAc) disaccharides. Each MurNAc is linked to a peptide of three to five amino acid residues. Disaccharide subunits are first assembled on the cytoplasmic side of the bacterial membrane on a polyisoprenoid anchor (lipid I and II). Polymerization of disaccharide subunits by transglycosylases and cross-linking of glycan strands by transpeptidases occur on the other side of the membrane. Bacterial cell wall biosynthesis inhibitors form a major class of antibiotics.

Reactions:
- UDP-N-acetyl-alpha-D-glucosamine => UDP-N-acetyl-3-(1-carboxyvinyl)-D-glucosamine. Phosphoenolpyruvate + UDP-N-acetyl-alpha-D-glucosamine <=> UDP-N-acetyl-3-(1-carboxyvinyl)-D-glucosamine + Orthophosphate (R00660, EC 2.5.1.7). Catalysed by UDP-N-acetylglucosamine 1-carboxyvinyltransferase: murA (F1D97_14385).
- UDP-N-acetyl-3-(1-carboxyvinyl)-D-glucosamine => UDP-N-acetylmuramate. UDP-N-acetylmuramate + NAD+ <=> UDP-N-acetyl-3-(1-carboxyvinyl)-D-glucosamine + NADH + H+ (R03191, EC 1.3.1.98). Catalysed by UDP-N-acetylmuramate dehydrogenase: F1D97_16460.
- UDP-N-acetylmuramate => UDP-N-acetylmuramoyl-L-alanine. ATP + UDP-N-acetylmuramate + L-Alanine <=> ADP + Orthophosphate + UDP-N-acetylmuramoyl-L-alanine (R03193, EC 6.3.2.8). Catalysed by UDP-N-acetylmuramate--alanine ligase: F1D97_10160.
- UDP-N-acetylmuramoyl-L-alanine => UDP-N-acetylmuramoyl-L-alanyl-D-glutamate. ATP + UDP-N-acetylmuramoyl-L-alanine + D-Glutamate <=> ADP + Orthophosphate + UDP-N-acetylmuramoyl-L-alanyl-D-glutamate (R02783, EC 6.3.2.9). Catalysed by UDP-N-acetylmuramoylalanine--D-glutamate ligase: F1D97_10145.
- UDP-N-acetylmuramoyl-L-alanyl-gamma-D-glutamyl-L-lysine + D-Alanyl-D-alanine => UDPMurNAc(oyl-L-Ala-D-gamma-Glu-L-Lys-D-Ala-D-Ala). ATP + UDP-N-acetylmuramoyl-L-alanyl-gamma-D-glutamyl-L-lysine + D-Alanyl-D-alanine <=> ADP + Orthophosphate + UDPMurNAc(oyl-L-Ala-D-gamma-Glu-L-Lys-D-Ala-D-Ala) (R04573, EC 6.3.2.10). Catalysed by UDP-N-acetylmuramoyl-tripeptide--D-alanyl-D-alanine ligase: F1D97_10135.
- UDPMurNAc(oyl-L-Ala-D-gamma-Glu-L-Lys-D-Ala-D-Ala) + di-trans,poly-cis-Undecaprenyl phosphate => MurAc(oyl-L-Ala-D-gamma-Glu-L-Lys-D-Ala-D-Ala)-diphospho-undecaprenol. UDPMurNAc(oyl-L-Ala-D-gamma-Glu-L-Lys-D-Ala-D-Ala) + di-trans,poly-cis-Undecaprenyl phosphate <=> UMP + MurAc(oyl-L-Ala-D-gamma-Glu-L-Lys-D-Ala-D-Ala)-diphospho-undecaprenol (R05629, EC 2.7.8.13). Catalysed by phospho-N-acetylmuramoyl-pentapeptide-transferase: F1D97_10140.
- MurAc(oyl-L-Ala-D-gamma-Glu-L-Lys-D-Ala-D-Ala)-diphospho-undecaprenol => Undecaprenyl-diphospho-N-acetylmuramoyl-(N-acetylglucosamine)-L-alanyl-gamma-D-glutamyl-L-lysyl-D-alanyl-D-alanine. MurAc(oyl-L-Ala-D-gamma-Glu-L-Lys-D-Ala-D-Ala)-diphospho-undecaprenol + UDP-N-acetyl-alpha-D-glucosamine <=> Undecaprenyl-diphospho-N-acetylmuramoyl-(N-acetylglucosamine)-L-alanyl-gamma-D-glutamyl-L-lysyl-D-alanyl-D-alanine + UDP (R05662, EC 2.4.1.227). Catalysed by UDP-N-acetylglucosamine--N-acetylmuramyl-(pentapeptide) pyrophosphoryl-undecaprenol N-acetylglucosamine transferase: F1D97_10155.
- UDP-N-acetylmuramoyl-L-alanyl-D-glutamate => UDP-N-acetylmuramoyl-L-alanyl-gamma-D-glutamyl-meso-2,6-diaminopimelate. ATP + UDP-N-acetylmuramoyl-L-alanyl-D-glutamate + meso-2,6-Diaminoheptanedioate <=> ADP + Orthophosphate + UDP-N-acetylmuramoyl-L-alanyl-gamma-D-glutamyl-meso-2,6-diaminopimelate (R02788, EC 6.3.2.13). Catalysed by UDP-N-acetylmuramoyl-L-alanyl-D-glutamate--2,6-diaminopimelate ligase: F1D97_10130.
- UDP-N-acetylmuramoyl-L-alanyl-gamma-D-glutamyl-meso-2,6-diaminopimelate + D-Alanyl-D-alanine => UDP-N-acetylmuramoyl-L-alanyl-D-glutamyl-6-carboxy-L-lysyl-D-alanyl-D-alanine. ATP + UDP-N-acetylmuramoyl-L-alanyl-gamma-D-glutamyl-meso-2,6-diaminopimelate + D-Alanyl-D-alanine <=> ADP + Orthophosphate + UDP-N-acetylmuramoyl-L-alanyl-D-glutamyl-6-carboxy-L-lysyl-D-alanyl-D-alanine (R04617, EC 6.3.2.10). Catalysed by UDP-N-acetylmuramoyl-tripeptide--D-alanyl-D-alanine ligase: F1D97_10135.
- UDP-N-acetylmuramoyl-L-alanyl-D-glutamyl-6-carboxy-L-lysyl-D-alanyl-D-alanine + di-trans,poly-cis-Undecaprenyl phosphate => Undecaprenyl-diphospho-N-acetylmuramoyl-L-alanyl-D-glutamyl-meso-2,6-diaminopimeloyl-D-alanyl-D-alanine. UDP-N-acetylmuramoyl-L-alanyl-D-glutamyl-6-carboxy-L-lysyl-D-alanyl-D-alanine + di-trans,poly-cis-Undecaprenyl phosphate <=> UMP + Undecaprenyl-diphospho-N-acetylmuramoyl-L-alanyl-D-glutamyl-meso-2,6-diaminopimeloyl-D-alanyl-D-alanine (R05630, EC 2.7.8.13). Catalysed by phospho-N-acetylmuramoyl-pentapeptide-transferase: F1D97_10140.
- Undecaprenyl-diphospho-N-acetylmuramoyl-L-alanyl-D-glutamyl-meso-2,6-diaminopimeloyl-D-alanyl-D-alanine => Undecaprenyl-diphospho-N-acetylmuramoyl-(N-acetylglucosamine)-L-alanyl-D-glutamyl-meso-2,6-diaminopimeloyl-D-alanyl-D-alanine. Undecaprenyl-diphospho-N-acetylmuramoyl-L-alanyl-D-glutamyl-meso-2,6-diaminopimeloyl-D-alanyl-D-alanine + UDP-N-acetyl-alpha-D-glucosamine <=> Undecaprenyl-diphospho-N-acetylmuramoyl-(N-acetylglucosamine)-L-alanyl-D-glutamyl-meso-2,6-diaminopimeloyl-D-alanyl-D-alanine + UDP (R05032, EC 2.4.1.227). Catalysed by UDP-N-acetylglucosamine--N-acetylmuramyl-(pentapeptide) pyrophosphoryl-undecaprenol N-acetylglucosamine transferase: F1D97_10155.
- UDP-N-acetyl-3-(1-carboxyvinyl)-D-glucosamine => UDP-N-acetylmuramate. UDP-N-acetylmuramate + NADP+ <=> UDP-N-acetyl-3-(1-carboxyvinyl)-D-glucosamine + NADPH + H+ (R03192, EC 1.3.1.98). Catalysed by UDP-N-acetylmuramate dehydrogenase: F1D97_16460.
- D-Alanine <=> D-Alanyl-D-alanine. ATP + 2 D-Alanine <=> ADP + Orthophosphate + D-Alanyl-D-alanine (R01150, EC 6.3.2.4). Catalysed by D-alanine-D-alanine ligase: F1D97_03375, F1D97_14350.
- trans,trans-Farnesyl diphosphate => di-trans,poly-cis-Undecaprenyl diphosphate. trans,trans-Farnesyl diphosphate + 8 Isopentenyl diphosphate <=> di-trans,poly-cis-Undecaprenyl diphosphate + 8 Diphosphate (R06447, EC 2.5.1.31). Catalysed by undecaprenyl diphosphate synthase: F1D97_13785.
- di-trans,poly-cis-Undecaprenyl diphosphate => di-trans,poly-cis-Undecaprenyl phosphate. di-trans,poly-cis-Undecaprenyl diphosphate + H2O <=> di-trans,poly-cis-Undecaprenyl phosphate + Orthophosphate (R05627, EC 3.6.1.27). Catalysed by undecaprenyl-diphosphatase: F1D97_10955.

Other genes on the map:
- F1D97_03170: FtsW/RodA/SpoVE family cell cycle protein [K03588; EC 2.4.99.28]
- ftsW (F1D97_10150): putative lipid II flippase FtsW [K03588; EC 2.4.99.28]
- F1D97_03175: penicillin-binding protein 2 [K05364]
- dacB (F1D97_05335): D-alanyl-D-alanine carboxypeptidase/D-alanyl-D-alanine-endopeptidase [K07259; EC 3.4.16.4, 3.4.21.-]

Compounds on the reference map, across all species:
UDP-N-acetyl-alpha-D-glucosamine; D-Alanine; trans,trans-Farnesyl diphosphate; UDP-N-acetylmuramoyl-L-alanyl-D-glutamate; D-Alanyl-D-alanine; UDP-N-acetylmuramate; UDP-N-acetylmuramoyl-L-alanine; di-trans,poly-cis-Undecaprenyl diphosphate; UDP-N-acetyl-3-(1-carboxyvinyl)-D-glucosamine; UDPMurNAc(oyl-L-Ala-D-gamma-Glu-L-Lys-D-Ala-D-Ala); MurAc(oyl-L-Ala-D-gamma-Glu-L-Lys-D-Ala-D-Ala)-diphospho-undecaprenol; UDP-N-acetylmuramoyl-L-alanyl-gamma-D-glutamyl-meso-2,6-diaminopimelate; UDP-N-acetylmuramoyl-L-alanyl-D-glutamyl-6-carboxy-L-lysyl-D-alanyl-D-alanine; UDP-N-acetylmuramoyl-L-alanyl-gamma-D-glutamyl-L-lysine; Undecaprenyl-diphospho-N-acetylmuramoyl-(N-acetylglucosamine)-L-alanyl-gamma-D-glutamyl-L-lysyl-D-alanyl-D-alanine; Undecaprenyl-diphospho-N-acetylmuramoyl-(N-acetylglucosamine)-L-alanyl-D-isoglutaminyl-L-lysyl-D-alanyl-D-alanine; Undecaprenyl-diphospho-N-acetylmuramoyl-(N-acetylglucosamine)-L-alanyl-D-isoglutaminyl-L-lysyl-(glycyl)5-D-alanyl-D-alanine; Crosslinked peptidoglycan; Undecaprenyl-diphospho-N-acetylmuramoyl-L-alanyl-D-glutamyl-meso-2,6-diaminopimeloyl-D-alanyl-D-alanine; Undecaprenyl-diphospho-N-acetylmuramoyl-(N-acetylglucosamine)-L-alanyl-D-glutamyl-meso-2,6-diaminopimeloyl-D-alanyl-D-alanine; Undecaprenyl-diphospho-N-acetylmuramoyl-(N-acetylglucosamine)-L-alanyl-D-isoglutaminyl-L-lysyl-(glycyl)-D-alanyl-D-alanine; Undecaprenyl-diphospho-N-acetylmuramoyl-(N-acetylglucosamine)-L-alanyl-D-isoglutaminyl-L-lysyl-(glycyl)3-D-alanyl-D-alanine; Undecaprenyl-diphospho-N-acetylmuramoyl-(N-acetylglucosamine)-L-alanyl-gamma-D-glutamyl-L-lysyl-(L-alanyl-L-alanyl)-D-alanyl-D-alanine; Undecaprenyl-diphospho-N-acetylmuramoyl-(N-acetylglucosamine)-L-alanyl-gamma-D-glutamyl-L-lysyl-(L-alanyl)-D-alanyl-D-alanine; di-trans,poly-cis-Undecaprenyl phosphate; di-trans,poly-cis-Undecaprenol; UDP-N-acetyl-alpha-D-muramoyl-L-alanyl-L-glutamate

Related pathways:
- D-Amino acid metabolism; Amino sugar and nucleotide sugar metabolism; Terpenoid backbone biosynthesis
